Organism: Quercus lobata
Source: MapMan bin assignment (PLAZA 5.0)

Genes assigned to this bin (1):
- LOC115994782 (cyclin-dependent kinase C-1-like)

MapMan bin: Protein modification > phosphorylation > CMGC protein kinase superfamily > CDK protein kinase families > protein kinase (CDKC)
Identifier: 18.4.3.1.3
Parent bin: Protein modification > phosphorylation > CMGC protein kinase superfamily > CDK protein kinase families
